One subsystem of EMBL GEMs Cellulomonas carbonis T26, a genome-scale metabolic model of Cellulomonas carbonis T26: 21 reactions and 23 genes.
The model file names no subsystems; reactions are grouped by the subsystem or pathway that their identifiers have in BiGG, VMH, KEGG or MetaCyc, so a group may be only a fragment of its pathway.

reaction | equation | compartment | EC | gene rule | PMID
Adenylosuccinate synthase | L-Aspartate + GTP + IMP => N6-(1,2-Dicarboxyethyl)-AMP + GDP + 2 H+ + Phosphate | cytosol | 6.3.4.4 | WP_043602617.1 | -
Adenylsuccinate lyase | N6-(1,2-Dicarboxyethyl)-AMP <=> AMP + Fumarate | cytosol | 4.3.2.2 | WP_081978589.1 | -
Adenylosuccinate lyase | (S)-2-[5-Amino-1-(5-phospho-D-ribosyl)imidazole-4-carboxamido]succinate <=> 5-Amino-1-(5-Phospho-D-ribosyl)imidazole-4-carboxamide + Fumarate | cytosol | 4.3.2.2 | WP_081978589.1 | -
Phosphoribosylaminoimidazolecarboxamide formyltransferase | 10-Formyltetrahydrofolate + 5-Amino-1-(5-Phospho-D-ribosyl)imidazole-4-carboxamide <=> 5-Formamido-1-(5-phospho-D-ribosyl)imidazole-4-carboxamide + 5,6,7,8-Tetrahydrofolate | cytosol | 2.1.2.3 | WP_052426363.1 | -
IMP cyclohydrolase | H2O + IMP <=> 5-Formamido-1-(5-phospho-D-ribosyl)imidazole-4-carboxamide | cytosol | 3.5.4.10 | WP_052426363.1 | -
Phosphoribosylglycinamide formyltransferase | 10-Formyltetrahydrofolate + N1-(5-Phospho-D-ribosyl)glycinamide <=> N2-Formyl-N1-(5-phospho-D-ribosyl)glycinamide + H+ + 5,6,7,8-Tetrahydrofolate | cytosol | 2.1.2.2 | WP_043607988.1 | -
Phosphoribosylformylglycinamidine synthase | ATP + N2-Formyl-N1-(5-phospho-D-ribosyl)glycinamide + L-Glutamine + H2O => ADP + 2-(Formamido)-N1-(5-phospho-D-ribosyl)acetamidine + L-Glutamate + H+ + Phosphate | cytosol | 6.3.5.3 | WP_043602183.1 or (WP_043602638.1 and WP_043602688.1) | -
Phosphoribosylaminoimidazole synthase | ATP + 2-(Formamido)-N1-(5-phospho-D-ribosyl)acetamidine => ADP + 5-amino-1-(5-phospho-D-ribosyl)imidazole + 2 H+ + Phosphate | cytosol | 6.3.3.1 | WP_043602698.1 | -
Aspartate carbamoyltransferase | L-Aspartate + Carbamoyl phosphate => N-Carbamoyl-L-aspartate + H+ + Phosphate | cytosol | 2.1.3.2 | WP_043609097.1 | -
Dihydroorotase | (S)-Dihydroorotate + H2O <=> N-Carbamoyl-L-aspartate + H+ | cytosol | 3.5.2.3 | WP_043609094.1 | -
CTP synthase (glutamine) | ATP + L-Glutamine + H2O + UTP => ADP + CTP + L-Glutamate + 2 H+ + Phosphate | cytosol | 6.3.4.2 | WP_043603030.1 | -
Dihydoorotic acid dehydrogenase (quinone8) | (S)-Dihydroorotate + Ubiquinone-8 => Orotate + Ubiquinol-8 | cytosol | - | WP_043607926.1 | -
Orotate phosphoribosyltransferase | Orotidine 5'-phosphate + Diphosphate <=> Orotate + 5-Phospho-alpha-D-ribose 1-diphosphate | cytosol | 2.4.2.10 | WP_081978749.1 | -
Glutamine phosphoribosyldiphosphate amidotransferase | L-Glutamine + H2O + 5-Phospho-alpha-D-ribose 1-diphosphate => L-Glutamate + Diphosphate + 5-Phospho-beta-D-ribosylamine | cytosol | 2.4.2.14 | WP_043602642.1 or WP_043609687.1 | -
Phosphoribosylglycinamide synthase | ATP + Glycine + 5-Phospho-beta-D-ribosylamine <=> ADP + N1-(5-Phospho-D-ribosyl)glycinamide + H+ + Phosphate | cytosol | 6.3.4.13 | WP_043602620.1 | -
Dihydroorotic acid (menaquinone-8) | (S)-Dihydroorotate + Menaquinone 8 => Menaquinol 8 + Orotate | cytosol | - | WP_043607926.1 | -
IMP dehydrogenase | H2O + IMP + NAD+ => H+ + NADH + Xanthosine 5'-phosphate | cytosol | 1.1.1.205 | WP_043607830.1 or (WP_043602489.1 and WP_043607813.1 and WP_043607830.1) | -
GMP synthase | ATP + Ammonium + Xanthosine 5'-phosphate => AMP + GMP + 2 H+ + Diphosphate | cytosol | 6.3.5.2 | WP_043608787.1 | -
GMP synthase | ATP + L-Glutamine + H2O + Xanthosine 5'-phosphate => AMP + L-Glutamate + GMP + 2 H+ + Diphosphate | cytosol | 6.3.5.2 | WP_043608476.1 or WP_043608787.1 | -
Orotidine-5'-phosphate decarboxylase | H+ + Orotidine 5'-phosphate => CO2 + UMP | cytosol | 4.1.1.23 | WP_043610835.1 | -
Phosphoribosylaminoimidazolesuccinocarboxamide synthase | 5-amino-1-(5-phospho-D-ribosyl)imidazole-4-carboxylate + L-Aspartate + ATP => (S)-2-[5-Amino-1-(5-phospho-D-ribosyl)imidazole-4-carboxamido]succinate + ADP + H+ + Phosphate | cytosol | 6.3.2.6 | WP_043602621.1 | -

Subsystem: Purine and Pyrimidine Biosynthesis